# Propanoate metabolism - Equus asinus (ass)
KEGG pathway eai00640
Organism: Equus asinus (ass) (Eukaryotes > Animals > Mammals > Perissodactyla)
Projected from a reference pathway through KEGG orthologs, so not all of it need apply to this organism.
Class: Metabolism > Carbohydrate metabolism

## Propanoyl-CoA metabolism, propanoyl-CoA => succinyl-CoA (module M00741, complete in this genome)
1) Propanoyl-CoA => (S)-Methylmalonyl-CoA. ATP + Propanoyl-CoA + HCO3- <=> ADP + Orthophosphate + (S)-Methylmalonyl-CoA (R01859, EC 6.4.1.3). Catalysed by propionyl-CoA carboxylase alpha subunit: PCCA (106829921); propionyl-CoA carboxylase beta subunit: PCCB (106823176).
2) (S)-Methylmalonyl-CoA <=> (R)-Methylmalonyl-CoA. (R)-Methylmalonyl-CoA <=> (S)-Methylmalonyl-CoA (R02765, EC 5.1.99.1). Catalysed by methylmalonyl-CoA/ethylmalonyl-CoA epimerase: MCEE (106834047).
3) (R)-Methylmalonyl-CoA <=> Succinyl-CoA (R00833, EC 5.4.99.2). Catalysed by methylmalonyl-CoA mutase: MMUT (106827037).

## Malonate semialdehyde pathway, propanoyl-CoA => acetyl-CoA (module M00013, partly present)
1) Propanoyl-CoA <=> Propenoyl-CoA. Electron-transferring flavoprotein + Propanoyl-CoA <=> Reduced electron-transferring flavoprotein + Propenoyl-CoA (R04432, EC 1.3.8.1). Catalysed by butyryl-CoA dehydrogenase: ACADS (106844801). Alternatively: Propanoyl-CoA + Oxygen <=> Propenoyl-CoA + Hydrogen peroxide (R12356, EC 1.3.3.6). Catalysed by acyl-CoA oxidase: ACOX1 (106830317), ACOX3 (106840065).
2) Propenoyl-CoA <=> 3-Hydroxypropionyl-CoA. 3-Hydroxypropionyl-CoA <=> Propenoyl-CoA + H2O (R03045, EC 4.2.1.17). Catalysed by enoyl-CoA hydratase: ECHS1 (106841083); enoyl-CoA hydratase / 3-hydroxyacyl-CoA dehydrogenase / 3,2-trans-enoyl-CoA isomerase: EHHADH (106834502); enoyl-CoA hydratase / long-chain 3-hydroxyacyl-CoA dehydrogenase: HADHA (106840921).
3) 3-Hydroxypropionyl-CoA => 3-Hydroxypropanoate. 3-Hydroxypropanoate + CoA <=> 3-Hydroxypropionyl-CoA + H2O (R03158, EC 3.1.2.4). Catalysed by 3-hydroxyisobutyryl-CoA hydrolase: HIBCH (106828808).
4) 3-Hydroxypropanoate <=> 3-Oxopropanoate. Reaction R01608. No gene is listed for this step.
5) 3-Oxopropanoate => Acetyl-CoA. 3-Oxopropanoate + CoA + NAD+ <=> Acetyl-CoA + CO2 + NADH + H+ (R00705, EC 1.2.1.18, 1.2.1.27). Catalysed by malonate-semialdehyde dehydrogenase (acetylating) / methylmalonate-semialdehyde dehydrogenase: ALDH6A1 (106827701). Alternatively: 3-Oxopropanoate + CoA + NADP+ <=> Acetyl-CoA + CO2 + NADPH + H+ (R00706, EC 1.2.1.18). Catalysed by malonate-semialdehyde dehydrogenase (acetylating) / methylmalonate-semialdehyde dehydrogenase: ALDH6A1.

## Further reactions
  Propanoyl-CoA <=> Propionyladenylate. Propionyladenylate + CoA <=> AMP + Propanoyl-CoA (R00926, EC 6.2.1.1, 6.2.1.17). Catalysed by acetyl-CoA synthetase: ACSS2 (106837266), ACSS1 (106841782); propionyl-CoA synthetase: ACSS3 (106826344).
  Propionyladenylate <=> Propanoate. ATP + Propanoate <=> Diphosphate + Propionyladenylate (R01354, EC 6.2.1.1, 6.2.1.17). Catalysed by acetyl-CoA synthetase: ACSS2, ACSS1; propionyl-CoA synthetase: ACSS3.
  Thiamin diphosphate + 2-Oxobutanoate => 2-(alpha-Hydroxypropyl)thiamine diphosphate. 2-Oxobutanoate + Thiamin diphosphate <=> 2-(alpha-Hydroxypropyl)thiamine diphosphate + CO2 (R10996, EC 1.2.4.4). Catalysed by 2-oxoisovalerate dehydrogenase E1 component subunit alpha: BCKDHA (106843817); 2-oxoisovalerate dehydrogenase E1 component subunit beta: BCKDHB (106842946).
  2-(alpha-Hydroxypropyl)thiamine diphosphate + Enzyme N6-(lipoyl)lysine <=> Enzyme N6-(S-propyldihydrolipoyl)lysine + Thiamin diphosphate (R10997, EC 1.2.4.4). Catalysed by 2-oxoisovalerate dehydrogenase E1 component subunit alpha: BCKDHA; 2-oxoisovalerate dehydrogenase E1 component subunit beta: BCKDHB.
  Enzyme N6-(S-propyldihydrolipoyl)lysine => Enzyme N6-(dihydrolipoyl)lysine + Propanoyl-CoA. Propanoyl-CoA + Enzyme N6-(dihydrolipoyl)lysine <=> CoA + Enzyme N6-(S-propyldihydrolipoyl)lysine (R10998, EC 2.3.1.168). Catalysed by 2-oxoisovalerate dehydrogenase E2 component (dihydrolipoyl transacylase): DBT (106837779).
  Enzyme N6-(dihydrolipoyl)lysine => Enzyme N6-(lipoyl)lysine. Enzyme N6-(dihydrolipoyl)lysine + NAD+ <=> Enzyme N6-(lipoyl)lysine + NADH + H+ (R07618, EC 1.8.1.4). Catalysed by dihydrolipoyl dehydrogenase: DLD (106825194).
  beta-Alanine <=> 3-Oxopropanoate. beta-Alanine + 2-Oxoglutarate <=> 3-Oxopropanoate + L-Glutamate (R00908, EC 2.6.1.19). Catalysed by 4-aminobutyrate aminotransferase / (S)-3-amino-2-methylpropionate transaminase: ABAT (106836770).
  Acetyl-CoA => Malonyl-CoA. ATP + Acetyl-CoA + HCO3- <=> ADP + Orthophosphate + Malonyl-CoA (R00742, EC 6.4.1.2). Catalysed by acetyl-CoA carboxylase / biotin carboxylase 2: ACACB (106848074); acetyl-CoA carboxylase / biotin carboxylase 1: ACACA (106844682).
  Malonyl-CoA => Acetyl-CoA. Malonyl-CoA <=> Acetyl-CoA + CO2 (R00233, EC 4.1.1.9). Catalysed by malonyl-CoA decarboxylase: MLYCD (106832111).
  (S)-Methylmalonyl-CoA => Propanoyl-CoA. (S)-Methylmalonyl-CoA <=> Propanoyl-CoA + CO2 (R00923, EC 4.1.1.-). Catalysed by ethylmalonyl-CoA/methylmalonyl-CoA decarboxylase: ECHDC1 (106838298).
  (S)-Methylmalonate semialdehyde => Propanoyl-CoA. (S)-Methylmalonate semialdehyde + CoA + NAD+ <=> Propanoyl-CoA + CO2 + NADH + H+ (R00935, EC 1.2.1.27). Catalysed by malonate-semialdehyde dehydrogenase (acetylating) / methylmalonate-semialdehyde dehydrogenase: ALDH6A1.
  Succinate <=> Succinyl-CoA. GTP + Succinate + CoA <=> GDP + Orthophosphate + Succinyl-CoA (R00432, EC 6.2.1.4). Catalysed by succinyl-CoA synthetase alpha subunit: SUCLG1 (106838615); succinyl-CoA synthetase beta subunit: SUCLG2 (106826210), SUCLA2 (106829677).
  2-Hydroxybutanoic acid <=> 2-Oxobutanoate. 2-Hydroxybutanoic acid + NAD+ <=> 2-Oxobutanoate + NADH + H+ (R01000, EC 1.1.1.27). Catalysed by L-lactate dehydrogenase: LDHB (106825568), 106830550, 106834939, LDHA (106837534), 106837535.

## Modules complete in this genome
  Propanoyl-CoA metabolism, propanoyl-CoA => succinyl-CoA (M00741)
